Osmoregulated periplasmic glucan (OPG) biosynthesis in Paracoccus onubensis

Class: Glycan metabolism. Proteins placed by automatic annotation (unreviewed entries).

Other members. Genes: D3P04_22385 (A0A418SLW8), D3P04_15805 (A0A418SRD3)
